Ubiquinone and other terpenoid-quinone biosynthesis in Staphylococcus equorum subsp equorum Mu2
Subsystem of AGORA2 Staphylococcus equorum subsp equorum Mu2, a genome-scale metabolic model of Staphylococcus equorum subsp equorum Mu2, version 2.01. It holds 24 reactions and 13 genes.

- 4-hydroxybenzoate + all-trans-Octaprenyl diphosphate → 3-Octaprenyl-4-hydroxybenzoate + Diphosphate in the cytosol. Hydroxybenzoate octaprenyltransferase (EC 2.5.1.39), no gene assigned.
- 3-Octaprenyl-4-hydroxybenzoate + H+ → 2-Octaprenylphenol + CO2 in the cytosol. Octaprenyl-hydroxybenzoate decarboxylase (EC 4.1.1.-), no gene assigned.
- 2-Octaprenylphenol + 2 ATP + 3 H2O + NAD+ → 2-Octaprenyl-6-hydroxyphenol + 2 ADP + 3 H+ + NADH + 2 phosphate in the cytosol. 2-Octaprenylphenol hydroxylase (anaerobic), no gene assigned.
- 2-Octaprenyl-6-hydroxyphenol + S-Adenosyl-L-methionine → 2-Octaprenyl-6-methoxyphenol + S-Adenosyl-L-homocysteine + H+ in the cytosol. 2-octaprenyl-6-hydroxyphenol methylase (EC 2.1.1.222, 2.1.1.64), no gene assigned.
- 2-Octaprenyl-6-methoxyphenol + 2 ATP + 3 H2O + NAD+ → 2-Octaprenyl-6-methoxy-1,4-benzoquinol + 2 ADP + 3 H+ + NADH + 2 phosphate in the cytosol. 2-octaprenyl-6-methoxyphenol hydroxylase (anaerobic) (EC 1.14.13.-), no gene assigned.
- 2-Octaprenyl-6-methoxy-1,4-benzoquinol + S-Adenosyl-L-methionine → 2-Octaprenyl-3-methyl-6-methoxy- 1,4-benzoquinol + S-Adenosyl-L-homocysteine + H+ in the cytosol. 2-Octaprenyl-6-methoxy-benzoquinol methylase (EC 2.1.1.201), encoded by 1159488.5.peg.1223 or 1159488.5.peg.773.
- 2-Octaprenyl-3-methyl-6-methoxy- 1,4-benzoquinol + 2 ATP + 3 H2O + NAD+ → 2-Octaprenyl-3-methyl-5-hydroxy-6-methoxy-1,4-benzoquinol + 2 ADP + 3 H+ + NADH + 2 phosphate in the cytosol. 2-Octaprenyl-3-methyl-6-methoxy-1,4-benzoquinol hydroxylase (anaerobic) (EC 1.14.13.-), no gene assigned.
- 2-Octaprenyl-3-methyl-5-hydroxy-6-methoxy-1,4-benzoquinol + S-Adenosyl-L-methionine → S-Adenosyl-L-homocysteine + H+ + Ubiquinol-8 in the cytosol. 3-Dimethylubiquinonol 3-methyltransferase (EC 2.1.1.64), no gene assigned.
- S-Adenosyl-L-homocysteine + Menaquinol 7 + NADP+ → 2-Demethylmenaquinone 7 + S-Adenosyl-L-methionine + NADPH in the cytosol. S-adenosylmethione,2-demthylmenaquinone methyltransferase (menaquinone 7), no gene assigned.
- 2-Demethylmenaquinone 7 + CO2 + NADH + Diphosphate → 1,4-Dihydroxy-2-naphthoate + all-trans-Heptaprenyl diphosphate + NAD+ in the cytosol. 1,4-dihydroxy-2-naphthoate polyprenyltransferase (EC 2.5.1.74), no gene assigned.
- 1,4-Dihydroxy-2-naphthoate + all-trans-Octaprenyl diphosphate → 2-Demethylmenaquinone 8 + CO2 + H+ + Diphosphate in the cytosol. 1,4-dihydroxy-2-naphthoate octaprenyltransferase, encoded by 1159488.5.1895.peg.
- 2-Demethylmenaquinone 8 + S-Adenosyl-L-methionine ⇌ S-Adenosyl-L-homocysteine + H+ + Menaquinone 8 in the cytosol. S-adenosylmethione:2-demthylmenaquinone methyltransferase (menaquinone 8), encoded by 1159488.5.2394.peg.
- S-Adenosyl-L-methionine + Demethylphylloquinone ⇌ S-Adenosyl-L-homocysteine + H+ + phylloquinone in the cytosol. 2-heptaprenyl-1,4-naphthoquinone methyltransferase (EC 2.1.1.163) (EC 2.1.1.-), encoded by g.24945.CDS.513 or g.24945.CDS.1758.
- 1,4-Dihydroxy-2-naphthoate + H+ + all-trans-Octaprenyl diphosphate → 2-Demethylmenaquinol 8 + CO2 + Diphosphate in the cytosol. 1,4-dihydroxy-2-naphthoate octaprenyltransferase (EC 2.5.1.74), no gene assigned.
- 2-Demethylmenaquinol 8 + S-Adenosyl-L-methionine → S-Adenosyl-L-homocysteine + H+ + Menaquinol 8 in the cytosol. S-adenosylmethione:2-demthylmenaquinole methyltransferase (menaquinone 8) (EC 2.1.1.163), encoded by 1159488.5.peg.1223 or 1159488.5.peg.773.
- chorismate ⇌ Isochorismate in the cytosol. isochorismate synthase (EC 5.4.99.6), encoded by 1159488.5.1896.peg.
- 2-Oxoglutarate + H+ + Isochorismate ⇌ 2-Succinyl-6-hydroxy-2,4-cyclohexadiene-1-carboxylate + CO2 + Pyruvate in the cytosol. 2 succinyl 6 hydroxy 2 4 cyclohexadiene 1 carboxylate synthase (EC 4.2.99.20, 2.2.1.9), no gene assigned.
- 2-Succinyl-6-hydroxy-2,4-cyclohexadiene-1-carboxylate → H2O + o-Succinylbenzoate in the cytosol. O-succinylbenzoate-CoA synthase (EC 4.2.1.-), encoded by 1159488.5.2697.peg.
- ATP + CoA + o-Succinylbenzoate → AMP + Diphosphate + O-Succinylbenzoyl-CoA in the cytosol. o-succinylbenzoate-CoA ligase (EC 6.2.1.26), encoded by 1159488.5.2698.peg.
- H+ + O-Succinylbenzoyl-CoA → 1,4-Dihydroxy-2-naphthoyl-CoA + H2O in the cytosol. 1,4-dihydroxy-2-naphthoyl-CoA synthase, encoded by 1159488.5.peg.1899.
- 1,4-Dihydroxy-2-naphthoyl-CoA + H2O → CoA + 1,4-Dihydroxy-2-naphthoate + H+ in the cytosol. 1,4-dihydroxy-2-naphthoyl-CoA hydrolase, no gene assigned.
- O-Succinylbenzoyl-CoA → CoA + 1,4-Dihydroxy-2-naphthoate in the cytosol. naphthoate synthase (EC 4.1.3.36), encoded by 1159488.5.1899.peg.
- 2-Oxoglutarate + H+ + Isochorismate → 2-Succinyl-5-enolpyruvyl-6-hydroxy-3-cyclohexene-1-carboxylate + CO2 in the cytosol. 2-succinyl-5-enolpyruvyl-6-hydroxy-3-cyclohexene-1-carboxylic-acid synthase (EC 2.2.1.9), encoded by 1159488.5.1897.peg.
- 2-Succinyl-5-enolpyruvyl-6-hydroxy-3-cyclohexene-1-carboxylate → 2-Succinyl-6-hydroxy-2,4-cyclohexadiene-1-carboxylate + Pyruvate in the cytosol. 2-succinyl-6-hydroxy-2,4-cyclohexadiene-1-carboxylate synthase (EC 4.2.99.20), encoded by 1159488.5.1898.peg.